EMBL GEMs Streptomyces rochei NRRL B 2410: Transport
Organism: Streptomyces rochei NRRL B 2410
104 reactions and 107 genes.
The model file names no subsystems; reactions are grouped by the subsystem or pathway that their identifiers have in BiGG, VMH, KEGG or MetaCyc, so a group may be only a fragment of its pathway.

- H+ [extracellular space] + 2 Hydroxymethyl phenol [extracellular space] <-> H+ [cytosol] + 2 Hydroxymethyl phenol [cytosol]. 2  hydroxymethyl phenol transport inout via proton symport, no gene assigned.
- H+ [extracellular space] + 2-Phosphoglycolate [extracellular space] <-> 2-Phosphoglycolate [cytosol] + H+ [cytosol]. 2 Phosphoglycolate transport inout via proton symport, no gene assigned.
- 3'-AMP [extracellular space] + H+ [extracellular space] <-> H+ [cytosol] + 3'-AMP [cytosol]. 3  AMP transport inout via proton symport, no gene assigned.
- 3'-cmp [extracellular space] + H+ [extracellular space] <-> H+ [cytosol] + 3'-cmp [cytosol]. 3  CMP transport in via proton symport, no gene assigned.
- 3'-GMP [extracellular space] + H+ [extracellular space] <-> H+ [cytosol] + 3'-GMP [cytosol]. Guanosine 3  phsophate transport inout via proton symport, no gene assigned.
- 3'-UMP [extracellular space] + H+ [extracellular space] <-> H+ [cytosol] + 3'-UMP [cytosol]. 3  UMP transport in via proton symport, no gene assigned.
- 4-Hydroxy-L-threonine [extracellular space] <-> 4-Hydroxy-L-threonine [periplasm]. 4-hydroxy-L-threonine transport, encoded by WP_086878402.1.
- L Arabinitol [extracellular space] <-> L Arabinitol [cytosol]. L arabinitol transport via passive diffusion, no gene assigned.
- Phosphoenolpyruvate [cytosol] + N-Acetyl-D-glucosamine [extracellular space] -> N-Acetyl-D-glucosamine 6-phosphate [cytosol] + Pyruvate [cytosol]. N-Acetyl-D-glucosamine transport via PEP:Pyr PTS, encoded by P7W03_RS26875 [WP_019325837_1] and ptsP [WP_029393135_1] and P7W03_RS14025 [WP_046248135_1].
- Acetyl-cystine-bimane [cytosol] <-> Acetyl-cystine-bimane [extracellular space]. ACYSBMNt, no gene assigned.
- Adenosine [extracellular space] + H+ [extracellular space] -> Adenosine [cytosol] + H+ [cytosol]. Adenosine transport in via proton symport, encoded by WP_086877619.1.
- ATP [cytosol] + H2O [cytosol] + L-Arabinose [extracellular space] -> ADP [cytosol] + L-Arabinose [cytosol] + H+ [cytosol] + Phosphate [cytosol]. L-arabinose transport via ABC system (EC 3.6.3.17), encoded by WP_086876694.1 or (WP_086876188.1 and WP_086876189.1 and WP_086876694.1).
- L-Arabinose [extracellular space] + H+ [extracellular space] <-> L-Arabinose [cytosol] + H+ [cytosol]. L-arabinose transport via proton symport, encoded by WP_086877220.1.
- Phosphoenolpyruvate [cytosol] + Arbutin [extracellular space] -> Arbutin 6-phosphate [cytosol] + Pyruvate [cytosol]. Arbutin transport via PEPPyr PTS, encoded by P7W03_RS06775 [WP_019324973_1] and P7W03_RS26875 [WP_019325837_1] and ptsP [WP_029393135_1].
- L-Asparagine [extracellular space] + H+ [extracellular space] <-> L-Asparagine [cytosol] + H+ [cytosol]. L asparagine reversible transport via proton symport, encoded by WP_086875251.1.
- L-Aspartate [extracellular space] + H+ [extracellular space] <-> L-Aspartate [cytosol] + H+ [cytosol]. L aspartate reversible transport via proton symport, encoded by WP_086875591.1.
- Beta-Alanine [extracellular space] + H+ [extracellular space] -> Beta-Alanine [cytosol] + H+ [cytosol]. Beta Alanine transport in via proton symport, encoded by P7W03_RS12780 [WP_019325406_1].
- Bimane [cytosol] <-> Bimane [extracellular space]. BMNt, no gene assigned.
- ATP [cytosol] + Cadmium [cytosol] + H2O [cytosol] -> ADP [cytosol] + H+ [cytosol] + Phosphate [cytosol] + Cadmium [extracellular space]. Cadmium transport out via ABC system (EC 3.6.3.46), encoded by P7W03_RS00530 [WP_019330595_1] or WP_086875563.1.
- Co2+ [cytosol] <-> Co2+ [extracellular space]. Cobalt (Co+2) transport via diffusion (extracellular to cytoplasm), encoded by P7W03_RS09820 [WP_031017129_1].
- Cytosine [extracellular space] + H+ [extracellular space] -> Cytosine [cytosol] + H+ [cytosol]. Cytosine transport in via proton symport, encoded by WP_029394595.1 or WP_086877619.1.
- D-Alanine [extracellular space] + H+ [extracellular space] <-> D-Alanine [cytosol] + H+ [cytosol]. D-alanine transport via proton symport, encoded by P7W03_RS14060 [WP_019325658_1].
- ATP [cytosol] + H2O [cytosol] + Cys-Gly [extracellular space] -> ADP [cytosol] + Cys-Gly [cytosol] + H+ [cytosol] + Phosphate [cytosol]. Dipeptide transport via ABC system  cgly, encoded by WP_019327069.1 and P7W03_RS23665 [WP_030971133_1] and WP_086875558.1 and WP_086877268.1.
- H+ [extracellular space] + D-Serine [extracellular space] <-> H+ [cytosol] + D-Serine [cytosol]. D-serine transport via proton symport, encoded by P7W03_RS14060 [WP_019325658_1].
- 1-deoxy-D-xylulose [extracellular space] <-> 1-deoxy-D-xylulose [periplasm]. 1-deoxy-d-xyluose transport, encoded by WP_086878402.1.
- ATP [cytosol] + H2O [cytosol] + Fe2+ [extracellular space] -> ADP [cytosol] + Fe2+ [cytosol] + H+ [cytosol] + Phosphate [cytosol]. Iron (II) transport via ABC system, encoded by WP_086876521.1 and WP_086878143.1.
- ATP [cytosol] + H2O [cytosol] + Fe3+ [extracellular space] -> ADP [cytosol] + Fe3+ [cytosol] + H+ [cytosol] + Phosphate [cytosol]. Iron (III) transport via ABC system (EC 3.6.3.30), encoded by WP_086876521.1 and WP_086878143.1.
- ATP [cytosol] + H2O [cytosol] + 2 Citrate [extracellular space] + Fe3+ [extracellular space] -> ADP [cytosol] + 2 Citrate [cytosol] + Fe3+ [cytosol] + H+ [cytosol] + Phosphate [cytosol]. Iron  III  dicitrate transport via ABC system, encoded by WP_086875438.1 and WP_086875738.1 and WP_086875739.1.
- Phosphoenolpyruvate [cytosol] + D-Fructose [extracellular space] -> D-Fructose 1-phosphate [cytosol] + Pyruvate [cytosol]. D-fructose transport via PEP:Pyr PTS, encoded by WP_086878405.1 or (P7W03_RS26875 [WP_019325837_1] and ptsP [WP_029393135_1] and WP_086878405.1).
- D-Fructose [periplasm] + H+ [periplasm] -> D-Fructose [cytosol] + H+ [cytosol]. D-fructose transport in via proton symport (periplasm), encoded by WP_031019195.1.
- Fumarate [extracellular space] + H+ [extracellular space] <-> Fumarate [cytosol] + H+ [cytosol]. Fumarate reversible transport via symport, encoded by P7W03_RS24995 [WP_019326798_1] or WP_086875591.1.
- D-Galactose [extracellular space] + H+ [extracellular space] -> D-Galactose [cytosol] + H+ [cytosol]. D galactose transport in via proton symport, encoded by WP_086877220.1.
- D-Galacturonate [extracellular space] + H+ [extracellular space] <-> D-Galacturonate [cytosol] + H+ [cytosol]. D-galacturonate transport via proton symport, reversible, encoded by WP_086878577.1.
- Phosphoenolpyruvate [cytosol] + D-Glucosamine [extracellular space] -> D-Glucosamine 6-phosphate [cytosol] + Pyruvate [cytosol]. D-glucosamine transport via PEP:Pyr PTS, encoded by P7W03_RS14030 [WP_019325652_1] and P7W03_RS26875 [WP_019325837_1] and ptsP [WP_029393135_1].
- ATP [cytosol] + H2O [cytosol] + D-Glucose [extracellular space] -> ADP [cytosol] + D-Glucose [cytosol] + H+ [cytosol] + Phosphate [cytosol]. D-glucose transport via ABC system (EC 3.6.3.17), encoded by P7W03_RS09355 [WP_019329285_1] and WP_086875768.1 and WP_086878520.1.
- H+ [extracellular space] + D Gluconate [extracellular space] -> H+ [cytosol] + D Gluconate [cytosol]. D gluconate transport via proton symport, encoded by P7W03_RS23075 [WP_019329156_1].
- D-Gluconate [extracellular space] + H+ [extracellular space] <-> D-Gluconate [cytosol] + H+ [cytosol]. D-gluconate transport via proton symport, reversible, encoded by P7W03_RS23075 [WP_019329156_1].
- Phosphoenolpyruvate [cytosol] + D-Glucose [extracellular space] -> D-Glucose 6-phosphate [cytosol] + Pyruvate [cytosol]. D-glucose transport via PEP:Pyr PTS, encoded by (P7W03_RS06775 [WP_019324973_1] and P7W03_RS14025 [WP_046248135_1]) or (P7W03_RS06775 [WP_019324973_1] and P7W03_RS14025 [WP_046248135_1] and WP_078494867.1).
- D-Glucuronate [extracellular space] + H+ [extracellular space] <-> D-Glucuronate [cytosol] + H+ [cytosol]. D-glucuronate transport via proton symport, reversible, encoded by WP_086878577.1.
- ATP [cytosol] + H2O [cytosol] + L-Glutamine [extracellular space] -> ADP [cytosol] + L-Glutamine [cytosol] + H+ [cytosol] + Phosphate [cytosol]. L-glutamine transport via ABC system (EC 3.6.3.21), encoded by P7W03_RS12920 [WP_019325435_1] and ehuD [WP_019325595_1] and P7W03_RS26560 [WP_019325775_1] and P7W03_RS26570 [WP_029393359_1].
- ATP [cytosol] + H2O [cytosol] + L-Glutamate [extracellular space] -> ADP [cytosol] + L-Glutamate [cytosol] + H+ [cytosol] + Phosphate [cytosol]. L-glutamate transport via ABC system (EC 3.6.3.21), encoded by ehuD [WP_019325595_1] and WP_086875358.1.
- L-Glutamate [extracellular space] + H+ [extracellular space] <-> L-Glutamate [cytosol] + H+ [cytosol]. L glutamate transport via proton symport  reversible, encoded by WP_086875591.1.
- ATP [cytosol] + H2O [cytosol] + Beta-1,3/1,4-glucan (Barley, n=6, Glc beta1->3,4 Glc) [extracellular space] -> ADP [cytosol] + H+ [cytosol] + Phosphate [cytosol] + Beta-1,3/1,4-glucan (Barley, n=6, Glc beta1->3,4 Glc) [cytosol]. Glucan transport via ATP transporter, no gene assigned.
- ATP [cytosol] + H2O [cytosol] + Beta-1,3/1,4-glucan (Barley, n=4, Glc beta1->3,4 Glc) [extracellular space] -> ADP [cytosol] + H+ [cytosol] + Phosphate [cytosol] + Beta-1,3/1,4-glucan (Barley, n=4, Glc beta1->3,4 Glc) [cytosol]. Glucan transport via ATP transporter, no gene assigned.
- L-Glutamate [extracellular space] + Sodium [extracellular space] -> L-Glutamate [cytosol] + Sodium [cytosol]. Na+/glutamate symport, encoded by WP_086875591.1.
- Glycine betaine [extracellular space] + H+ [extracellular space] <-> Glycine betaine [cytosol] + H+ [cytosol]. Glycine betaine transport via proton symport, reversible, encoded by P7W03_RS30405 [WP_086875247_1].
- ATP [cytosol] + H2O [cytosol] + Glycerol 3-phosphate [extracellular space] -> ADP [cytosol] + Glycerol 3-phosphate [cytosol] + H+ [cytosol] + Phosphate [cytosol]. Sn-Glycerol 3-phosphate transport via ABC system (EC 3.6.3.20), encoded by (P7W03_RS05015 [WP_029393712_1] and P7W03_RS11890 [WP_030972354_1] and WP_086876693.1) or (msiK [WP_019326695_1] and P7W03_RS09325 [WP_019329291_1] and WP_030975521.1 and WP_086877886.1).
- Glycerol [extracellular space] -> Glycerol [cytosol]. Glycerol transport via uniport (facilitated diffusion), encoded by P7W03_RS08145 [WP_019325242_1].
- H+ [periplasm] + Hexadecanoate (n-C16:0) [periplasm] -> H+ [cytosol] + Hexadecanoate (n-C16:0) [cytosol]. Hexadecanoate transport via proton symport, encoded by P7W03_RS24670 [WP_029393656_1].
- ATP [cytosol] + H2O [cytosol] + Hexanesulfonate [extracellular space] -> ADP [cytosol] + H+ [cytosol] + Phosphate [cytosol] + Hexanesulfonate [cytosol]. Hexanesulfonate transport via ABC system, no gene assigned.
- H+ [extracellular space] + 4-Hydroxyphenylacetate [extracellular space] <-> H+ [cytosol] + 4-Hydroxyphenylacetate [cytosol]. Ydroxyphenylacetate transport in via proton symporter, encoded by WP_086875950.1.
- H+ [extracellular space] + Hydroquinone [extracellular space] <-> H+ [cytosol] + Hydroquinone [cytosol]. Hydroquinone transport inout via proton symport, no gene assigned.
- H+ [extracellular space] + Inosine [extracellular space] -> H+ [cytosol] + Inosine [cytosol]. Inosine transport in via proton symport, encoded by WP_086877619.1.
- H+ [extracellular space] + Myo-Inositol [extracellular space] <-> H+ [cytosol] + Myo-Inositol [cytosol]. Inositol transport in via proton symport, encoded by WP_086875727.1.
- ATP [cytosol] + H2O [cytosol] + Lactose [extracellular space] -> ADP [cytosol] + H+ [cytosol] + Lactose [cytosol] + Phosphate [cytosol]. Lactose transport via ABC system (import), encoded by (WP_019327763.1 and WP_062132371.1 and WP_086877150.1) or (P7W03_RS07525 [WP_030973234_1] and WP_086875880.1 and WP_086877799.1).
- ATP [cytosol] + H2O [cytosol] + Laminaribiose [extracellular space] -> ADP [cytosol] + H+ [cytosol] + Phosphate [cytosol] + Laminaribiose [cytosol]. Laminoribiose transport via ABC-transporter, no gene assigned.
- L-Lysine [cytosol] + H+ [extracellular space] -> H+ [cytosol] + L-Lysine [extracellular space]. L lysine transport out via proton antiport reversible, encoded by WP_019326375.1.
- H+ [extracellular space] + L-Malate [extracellular space] <-> H+ [cytosol] + L-Malate [cytosol]. L malate reversible transport via proton symport, encoded by P7W03_RS24995 [WP_019326798_1] or WP_086875591.1.
- ATP [cytosol] + H2O [cytosol] + Maltose [extracellular space] -> ADP [cytosol] + H+ [cytosol] + Maltose [cytosol] + Phosphate [cytosol]. Maltose transport via ABC system (EC 3.6.3.19), encoded by (P7W03_RS09355 [WP_019329285_1] and WP_086875768.1 and WP_086878520.1) or (P7W03_RS09350 [WP_019329286_1] and P7W03_RS05015 [WP_029393712_1] and WP_086877886.1).
- ATP [cytosol] + H2O [cytosol] + Maltoheptaose [extracellular space] -> ADP [cytosol] + H+ [cytosol] + Maltoheptaose [cytosol] + Phosphate [cytosol]. MALTHPabc, encoded by P7W03_RS09355 [WP_019329285_1] and WP_086875768.1 and WP_086878520.1.
- ATP [cytosol] + H2O [cytosol] + L-Methionine [extracellular space] -> ADP [cytosol] + H+ [cytosol] + L-Methionine [cytosol] + Phosphate [cytosol]. L-methionine transport via ABC system, encoded by WP_031016562.1 and WP_078494823.1 and WP_078855502.1.
- Magnesium [extracellular space] -> Magnesium [cytosol]. Magnesium transport in/out via permease (no H+), encoded by P7W03_RS09820 [WP_031017129_1] or WP_086878213.1.
- ATP [cytosol] + H2O [cytosol] + Mn2+ [extracellular space] -> ADP [cytosol] + H+ [cytosol] + Mn2+ [cytosol] + Phosphate [cytosol]. Manganese transport via ABC system (EC 3.6.3.35), encoded by P7W03_RS12195 [WP_019326379_1] and WP_086878202.1.
- H+ [extracellular space] + Mn2+ [extracellular space] -> H+ [cytosol] + Mn2+ [cytosol]. Manganese transport in via proton symport, encoded by P7W03_RS23085 [WP_019329158_1].
- Sodium [cytosol] + 2 H+ [extracellular space] -> 2 H+ [cytosol] + Sodium [extracellular space]. Sodium proton antiporter (H:NA is 2), encoded by nhaA [WP_046249374_1].
- ATP [cytosol] + H2O [cytosol] + Nickel [extracellular space] -> ADP [cytosol] + H+ [cytosol] + Nickel [cytosol] + Phosphate [cytosol]. Nickel transport via ABC system (EC 3.6.3.24), no gene assigned.
- Nitrite [cytosol] + Nitrate [extracellular space] -> Nitrate [cytosol] + Nitrite [extracellular space]. Nitrate transport in via nitrite antiport, encoded by WP_086878216.1.
- H+ [periplasm] + Undecaprenyl diphosphate galactose-rhamnose-mannose-abequose-acetyl [cytosol] -> H+ [cytosol] + Undecaprenyl diphosphate galactose-rhamnose-mannose-abequose-acetyl [periplasm]. O-antigen unit (O5) translocase, no gene assigned.
- Undecaprenyl diphosphate galactose-rhamnose-mannose-abequose-acetyl [periplasm] -> Undecaprenyl diphosphate galactose-rhamnose-mannose-abequose-acetyl [extracellular space]. O-antigen unit (O5) translocase, no gene assigned.
- Phthiocerol dimycocerosate A (Mtb) [cytosol] -> Phthiocerol dimycocerosate A (Mtb) [extracellular space]. Pdima translocase, no gene assigned.
- ATP [cytosol] + H2O [cytosol] + Phosphate [extracellular space] -> ADP [cytosol] + H+ [cytosol] + 2 Phosphate [cytosol]. Phosphate transport via ABC system (EC 3.6.3.27), encoded by pstB [WP_019326775_1].
- ATP [cytosol] + H2O [cytosol] + Putrescine [extracellular space] -> ADP [cytosol] + H+ [cytosol] + Phosphate [cytosol] + Putrescine [cytosol]. Putrescine transport via ABC system (EC 3.6.3.31), encoded by WP_086876967.1 and WP_086876969.1 and WP_086876971.1 and WP_086876975.1.
- ATP [cytosol] + H2O [cytosol] + D-Ribose [extracellular space] -> ADP [cytosol] + H+ [cytosol] + Phosphate [cytosol] + D-Ribose [cytosol]. D-ribose transport via ABC system (EC 3.6.3.17), encoded by P7W03_RS09355 [WP_019329285_1] and WP_086875768.1 and WP_086878520.1.
- N Ribosylnicotinamide C11H15N2O5 [extracellular space] -> N Ribosylnicotinamide C11H15N2O5 [periplasm]. Nicotinamide riboside transport into periplasm, no gene assigned.
- N Ribosylnicotinamide C11H15N2O5 [periplasm] -> N Ribosylnicotinamide C11H15N2O5 [cytosol]. Nicotinamide riboside transport, encoded by P7W03_RS07100 [WP_030973123_1].
- Phosphoenolpyruvate [cytosol] + Salicin [extracellular space] -> Pyruvate [cytosol] + Salicin 6-phosphate [cytosol]. Salicin transport via PEP:Pyr PTS, encoded by P7W03_RS06775 [WP_019324973_1] and P7W03_RS26875 [WP_019325837_1] and ptsP [WP_029393135_1].
- H+ [extracellular space] + L-Serine [extracellular space] <-> H+ [cytosol] + L-Serine [cytosol]. L serine reversible transport via proton symport, encoded by P7W03_RS14060 [WP_019325658_1].
- H+ [extracellular space] + Shikimate [extracellular space] <-> H+ [cytosol] + Shikimate [cytosol]. SKMt2, encoded by P7W03_RS25125 [WP_019329708_1].
- H+ [extracellular space] + Sulfate [extracellular space] -> H+ [cytosol] + Sulfate [cytosol]. Sulfate transport in via proton symport, encoded by WP_037821660.1.
- ATP [cytosol] + H2O [cytosol] + Spermidine [extracellular space] -> ADP [cytosol] + H+ [cytosol] + Phosphate [cytosol] + Spermidine [cytosol]. Spermidine transport via ABC system (EC 3.6.3.31), encoded by WP_086876967.1 and WP_086876969.1 and WP_086876971.1 and WP_086876975.1.
- Sulfur [extracellular space] <-> Sulfur [cytosol]. Sulfur diffusion, spontaneous (no gene).
- Phosphoenolpyruvate [cytosol] + Sucrose [extracellular space] -> Pyruvate [cytosol] + Sucrose 6-phosphate [cytosol]. Sucrose transport via PEP:Pyr PTS, encoded by P7W03_RS26875 [WP_019325837_1] and ptsP [WP_029393135_1] and WP_086875608.1.
- Succinate [cytosol] + L-tartrate [extracellular space] <-> L-tartrate [cytosol] + Succinate [extracellular space]. Tartrate/succinate antiporter, encoded by P7W03_RS33030 [WP_029394597_1].
- H+ [extracellular space] + L-Threonine [extracellular space] <-> H+ [cytosol] + L-Threonine [cytosol]. L threonine reversible transport via proton symport, encoded by P7W03_RS19990 [WP_019329868_1].
- ATP [cytosol] + H2O [cytosol] + Trehalose [extracellular space] -> ADP [cytosol] + H+ [cytosol] + Phosphate [cytosol] + Trehalose [cytosol]. Trehalose  transport via ABC system, encoded by P7W03_RS09355 [WP_019329285_1] and WP_086875768.1 and WP_086878520.1.
- H+ [extracellular space] + Uracil [extracellular space] -> H+ [cytosol] + Uracil [cytosol]. Uracil transport in via proton symport, encoded by WP_030968690.1 or WP_086878415.1.
- H+ [extracellular space] + Urate [extracellular space] <-> H+ [cytosol] + Urate [cytosol]. Urate permease, encoded by WP_086876135.1 or WP_086876137.1.
- H+ [extracellular space] + Xanthine [extracellular space] -> H+ [cytosol] + Xanthine [cytosol]. Xanthine transport in via proton symport, encoded by WP_086876135.1.
- ATP [cytosol] + H2O [cytosol] + Xylotriose [extracellular space] -> ADP [cytosol] + H+ [cytosol] + Phosphate [cytosol] + Xylotriose [cytosol]. Xylotriose ABC transport, no gene assigned.
- ATP [cytosol] + H2O [cytosol] + D-Xylose [extracellular space] -> ADP [cytosol] + H+ [cytosol] + Phosphate [cytosol] + D-Xylose [cytosol]. D-xylose transport via ABC system, encoded by (mmsA [WP_019326309_1] and WP_062139131.1 and WP_086876267.1) or (P7W03_RS09355 [WP_019329285_1] and WP_086875768.1 and WP_086878520.1) or (WP_078495227.1 and WP_086876727.1 and WP_086876729.1).
- ATP [cytosol] + H2O [cytosol] + Xylan (4 backbone units, 1 glcur side chain) [extracellular space] -> ADP [cytosol] + H+ [cytosol] + Phosphate [cytosol] + Xylan (4 backbone units, 1 glcur side chain) [cytosol]. Oligo-xylan ABC transport, no gene assigned.
- ATP [cytosol] + H2O [cytosol] + Xylobiose [extracellular space] -> ADP [cytosol] + H+ [cytosol] + Phosphate [cytosol] + Xylobiose [cytosol]. Xylobiose ABC transport, no gene assigned.
- H+ [extracellular space] + D-Xylose [extracellular space] -> H+ [cytosol] + D-Xylose [cytosol]. D-xylose transport in via proton symport, encoded by WP_086876501.1 or WP_086877220.1.
- ATP [cytosol] + Calcium [cytosol] + H2O [cytosol] -> ADP [cytosol] + H+ [cytosol] + Phosphate [cytosol] + Calcium [extracellular space]. Calcium efflux  via ABC system (EC 3.6.3, 3.6.3.8), encoded by WP_086876303.1.
- Calcium [cytosol] + H+ [extracellular space] <-> H+ [cytosol] + Calcium [extracellular space]. Calcium transport inout via proton antiporter, encoded by P7W03_RS09760 [WP_019331064_1].
- Calcium [extracellular space] + Citrate [extracellular space] + H+ [extracellular space] -> Calcium [cytosol] + Citrate [cytosol] + H+ [cytosol]. Citrate transport in via Ca complex, encoded by WP_019325296.1.
- Cadmium [cytosol] + H+ [extracellular space] + Potassium [extracellular space] -> H+ [cytosol] + Potassium [cytosol] + Cadmium [extracellular space]. Cadminum transport out via antiport, encoded by P7W03_RS30465 [WP_029394482_1].
- Potassium [cytosol] + Sodium [extracellular space] -> Sodium [cytosol] + Potassium [extracellular space]. NAKtr, encoded by P7W03_RS28790 [WP_086877962_1].
- ATP [cytosol] + H2O [cytosol] + Potassium [extracellular space] -> ADP [cytosol] + H+ [cytosol] + Potassium [cytosol] + Phosphate [cytosol]. Potassium ABC transporter (EC 3.6.3.12), encoded by kdpA [WP_030976260_1] and WP_086876470.1 and WP_086876477.1.
- Potassium [extracellular space] -> Potassium [cytosol]. Potassium transport via uniport (facilitated diffusion), encoded by P7W03_RS34410 [WP_086876490_1].
- Zinc [cytosol] + H+ [extracellular space] + Potassium [extracellular space] -> H+ [cytosol] + Potassium [cytosol] + Zinc [extracellular space]. Zinc transport out via antiport, encoded by P7W03_RS30465 [WP_029394482_1].
- ATP [cytosol] + H2O [cytosol] + Zinc [extracellular space] -> ADP [cytosol] + H+ [cytosol] + Phosphate [cytosol] + Zinc [cytosol]. Zinc transport via ABC system (EC 3.6.3.5), encoded by (P7W03_RS12195 [WP_019326379_1] and WP_086878202.1) or (P7W03_RS12195 [WP_019326379_1] and ettA [WP_030977696_1] and WP_086877114.1).
- ATP [cytosol] + H2O [cytosol] + Cu2+ [extracellular space] -> ADP [cytosol] + Cu2+ [cytosol] + H+ [cytosol] + Phosphate [cytosol]. Copper transport via ABC system (EC 3.6.3.4), encoded by WP_019327107.1.
- ATP [cytosol] + Cu2+ [cytosol] + H2O [cytosol] -> ADP [cytosol] + H+ [cytosol] + Phosphate [cytosol] + Cu2+ [extracellular space]. Copper export via ATPase (EC 3.6.3.4), encoded by WP_019327107.1 or P7W03_RS00530 [WP_019330595_1] or P7W03_RS13190 [WP_046248827_1] or WP_086876448.1.

Genes: WP_086878402.1, P7W03_RS26875, ptsP, P7W03_RS14025, WP_086877619.1, WP_086876694.1, WP_086876188.1, WP_086876189.1, WP_086877220.1, P7W03_RS06775, WP_086875251.1, WP_086875591.1, P7W03_RS12780, WP_086876303.1, P7W03_RS09760, P7W03_RS00530, WP_086875563.1, P7W03_RS30465, WP_019325296.1, P7W03_RS09820, WP_029394595.1, WP_019327107.1, P7W03_RS13190, WP_086876448.1, P7W03_RS14060, WP_019327069.1, P7W03_RS23665, WP_086875558.1, WP_086877268.1, WP_086876521.1, WP_086878143.1, WP_086875438.1, WP_086875738.1, WP_086875739.1, WP_086878405.1, WP_031019195.1, P7W03_RS24995, WP_086878577.1, P7W03_RS14030, P7W03_RS09355, WP_086875768.1, WP_086878520.1, P7W03_RS23075, WP_078494867.1, P7W03_RS12920, ehuD, P7W03_RS26560, P7W03_RS26570, WP_086875358.1, P7W03_RS30405, P7W03_RS05015, P7W03_RS11890, WP_086876693.1, msiK, P7W03_RS09325, WP_030975521.1, WP_086877886.1, P7W03_RS08145, P7W03_RS24670, WP_086875950.1, WP_086875727.1, kdpA, WP_086876470.1, WP_086876477.1, P7W03_RS34410, WP_019327763.1, WP_062132371.1, WP_086877150.1, P7W03_RS07525, WP_086875880.1, WP_086877799.1, WP_019326375.1, P7W03_RS09350, WP_031016562.1, WP_078494823.1, WP_078855502.1, WP_086878213.1, P7W03_RS12195, WP_086878202.1, P7W03_RS23085, P7W03_RS28790, nhaA, WP_086878216.1, pstB, WP_086876967.1, WP_086876969.1, WP_086876971.1, WP_086876975.1, P7W03_RS07100, P7W03_RS25125, WP_037821660.1, WP_086875608.1, P7W03_RS33030, P7W03_RS19990, WP_030968690.1, WP_086878415.1, WP_086876135.1, WP_086876137.1, mmsA, WP_062139131.1, WP_086876267.1, WP_078495227.1, WP_086876727.1, WP_086876729.1, WP_086876501.1, ettA, WP_086877114.1